Organism: Oryza rufipogon
Source: OrufipogonCyc enzyme list, placed on PMN pathways by enzyme name (computationally predicted pathway/genome database)

Reactions in order:
1. 4-aminobutanoate + pyruvate => succinate semialdehyde + L-alanine (EC 2.6.1.96)
   enzyme: gamma aminobutyrate transaminase, encoded by ORUFI10G05700, ORUFI04G26840, ORUFI08G06780, ORUFI02G01000
2. succinate semialdehyde + H2O + NAD+ => succinate + NADH + 2 H+ (EC 1.2.1.24)
   enzyme: succinate semialdehyde dehydrogenase (NAD+), encoded by ORUFI02G05730

Genes (5): ORUFI10G05700, ORUFI04G26840, ORUFI08G06780, ORUFI02G01000, ORUFI02G05730

Pathway name: 4-aminobutanoate degradation IV

Identifier: PWY-6473
Synonyms: GABA metabolism during fruit ripening; 4-aminobutyrate degradation IV; 4-aminobutanoic acid degradation IV
Pathway class: 4-Aminobutanoate Degradation
Evidence in the reference record: computational

Summary (from the reference record of this pathway):
General background: 4-aminobutyrate (syn. γ-aminobutyrate - GABA), a non-protein amino acid represents an important component of the free amino acid pool in plants [PMID 10529826]. It has been demonstrated that GABA is involved in many physiological incidents in plants such as stress protection, contribution to C:N balance, regulation of cytosolic pH, defense against pathogens, and a role of osmoregulation in the cell (for comprehensive review see [PMID 15003233]. In addition a new role has been attributed to GABA, the role of a signaling compound involved in plant glutamate regulation [PMID 14624837] [PMID 15003233]. About the pathway: The degradation of γ:-aminobutyrate (also referred to as GABA shunt) comprises basically three enzymatic steps, a decarboyxlation step from glutamate (compare L-glutamate degradation IV), a transamination step that converts GABA into succinic semialdehyde followed by a dehydrogenase that forms succinate. Succinate than may enter the TCA cycle II (plants and fungi) which is a central component of carbohydrate metabolism. The following enzyme, succinic semialdehyde dehydrogenase (SSADH) can catalyze the turnover of the semialdehyde to succinate either using NAD or NADP as cofactors. So far only the NAD-dependent succinic semialdehyde dehydrogenase has been identified and characterized in <Arabidopsis thaliana [PMID 12740438] [PMID 10517851]. Arabiodpsis mutants deficient in SSADH are characterized by the accumulation of reactive oxygen intermediates (ROI) that causes necrotic lesions and dwarfism. Moreover these plants accumulate γ-hydroxybutyrate a side product which may be the reason for observed aberrant phenotypes indicating a possible relationship between GABA shunt and the occurrence of ROI [PMID 15642352]. About This Pathway 4-aminobutanoate is a neurotransmitter inhibitor and is known to lower the blood pressure in humans [PMID 12627188]. The foods containing 4-aminobutanoate or GABA receives a lot of attention due to their known human health benefits. Wheat germ, wine and chocolate are some of the food products containing 4-aminobutanoate. Several plants synthesize GABA under stress conditions such as anaerobic conditions, low pH, low or high temperatures, darkness, and mechanical manipulation. GABA in plants provides protection against oxidative stress, and is also involved in pollen growth and development. Solanum lycopersicum plants have relatively higher levels of GABA [PMID 17955994], the molecular mechanism underlying GABA accumulation and catabolism is only now being revealed with several enzymes in this pathways being cloned and characterized [PMID 18713763]. It is currently assumed that the main GABA transaminase in plants utilizes pyruvate rather than 2-ketoglutarate. In Arabidopsis thaliana, only the AT3G22200-LER gene, which encodes a pyruvate-dependent transminase (GABA-TP), have been isolated. In an in vitro study, recombinant Arabidopsis GABA-TP used pyruvate and glyoxylate but not 2;-ketoglutarate as an amine acceptor. The GABA contents in flowers of an Arabidopsis GABA-TP-disrupted mutant were 100-fold higher than those measured in wild-type plants [PMID 12859897]. Transaminase activity has also been studied in soybean seeds, rice roots, tobacco leaves, radish mature leaves, tomato leaves and potato tubers, and in all of these cases, pyruvate-dependent activities were 1.2-19 times higher than 2-ketoglutarate-dependent activities [PMID 16658005, 16663565]. The dehydrogenases studied from plants so far appear to prefer NAD [PMID 18713763].
